Organism: Glycine max
Source: MapMan bin assignment (PLAZA 5.0)

Genes assigned to this bin (3):
- LOC100792996 (single-stranded DNA-binding protein, mitochondrial)
- LOC100809336 (single-stranded DNA-binding protein, mitochondrial)
- LOC100306124 (uncharacterized LOC100306124)

MapMan bin: Cell cycle organisation > organellar DNA replication > single-stranded DNA (ssDNA) maintenance > ssDNA-binding protein (SSB)
Identifier: 13.5.5.1
Parent bin: Cell cycle organisation > organellar DNA replication > single-stranded DNA (ssDNA) maintenance
